AGORA2 Clostridiales sp 1 7 47FAA: genome-scale metabolic model of Clostridiales sp 1 7 47FAA (version 2.01)
AGORA2 reconstructs the metabolism of human-associated microbes: drafts from KBase/ModelSEED refined with the DEMETER pipeline (Heinken et al. 2023, PMID 36658342).

The model has 1205 reactions, 1091 metabolites and 1453 genes. Metabolites by compartment: cytosol 942, extracellular space 149.

Subsystems (reactions, genes):
- Exchange/demand reaction: 162, 118
- Transport, extracellular: 159, 376
- Glycerophospholipid metabolism: 111, 26
- Fatty acid synthesis: 99, 34
- Nucleotide interconversion: 55, 70
- Vitamin B12 metabolism: 31, 27
- Glycolysis/gluconeogenesis: 30, 70
- Cell wall biosynthesis: 30, 24
- Pentose phosphate pathway: 26, 68
- Valine, leucine, and isoleucine metabolism: 24, 35
- Glycine, serine, alanine, and threonine metabolism: 22, 42
- Peptide metabolism: 18, 5
- Pyruvate metabolism: 17, 41
- Arginine and proline metabolism: 17, 33
- Aminosugar metabolism: 17, 31
- Pyrimidine catabolism: 16, 17
- Methionine and cysteine metabolism: 15, 18
- Starch and sucrose metabolism: 15, 21
- Citric acid cycle: 14, 23
- Pentose and glucuronate interconversions: 14, 29
- Reactions with no subsystem: 13, 27
- Terpenoid backbone biosynthesis: 13, 8
- Purine catabolism: 12, 36
- Thiamine metabolism: 12, 20
- Pyrimidine synthesis: 12, 22
- NAD metabolism: 12, 14
- Histidine metabolism: 12, 14
- Folate metabolism: 12, 13
- Glyoxylate and dicarboxylate metabolism: 12, 14
- Lysine metabolism: 11, 23
- Tryptophan metabolism: 11, 15
- Purine synthesis: 11, 11
- Vitamin B2 metabolism: 11, 14
- Phenylalanine metabolism: 11, 17
- Fructose and mannose metabolism: 10, 21
- CoA synthesis: 9, 8
- Alanine and aspartate metabolism: 9, 18
- Vitamin B6 metabolism: 8, 22
- Fatty acid oxidation: 8, 6
- Tyrosine metabolism: 6, 12
- Butanoate metabolism: 6, 13
- Urea cycle: 6, 9
- Glutamate metabolism: 6, 16
- Drug metabolism: 6, 8
- Galactose metabolism: 6, 13
- Plant polysaccharide degradation: 5, 8
- Nucleotide salvage pathway: 4, 3
- Lipopolysaccharide biosynthesis: 4, 6
- Propanoate metabolism: 4, 10
- Unassigned: 4, 5
- Bile acid metabolism: 3, 2
- Heme synthesis: 3, 3
- Cholesterol metabolism: 3, 2
- Ascorbate and aldarate metabolism: 3, 4
- Inositol phosphate metabolism: 3, 1
- Methane metabolism: 2, 3
- Ubiquinone and other terpenoid-quinone biosynthesis: 2, 2
- Biotin metabolism: 2, 3
- Others: 2, 1
- Benzoate degradation: 2, 2
- Nucleotide sugar metabolism: 2, 4
- Stickland reaction: 2, 0
- Naphthalene degradation: 2, 5
- Nitrogen metabolism: 2, 3
- Phosphonate and phosphinate metabolism: 1, 1
- Glutathione metabolism: 1, 5
- Heparan sulfate degradation: 1, 3
- tRNA Charging: 1, 1
- Miscellaneous: 1, 1
- Squalene and cholesterol synthesis: 1, 1
- Aminophosphonate metabolism: 1, 1
- Oxidative phosphorylation: 1, 1
- Lipoate metabolism: 1, 2
- Biosynthesis of siderophore group nonribosomal peptides: 1, 1
- Selenoamino acid metabolism: 1, 2
- ROS detoxification: 1, 2
- Zeatin biosynthesis: 1, 1
- Sulfur metabolism: 1, 3

Biomass reaction biomass525: 0.0078094 acyl carrier protein + 0.092476 Peptidoglycan polymer (n subunits) + 0.50006 L-alanine + 0.0078094 S-Adenosyl-L-methionine + 0.28827 L-arginine + 0.23468 L-asparagine + 0.23468 L-aspartate + 40.1701 ATP + 0.0078094 calcium(2+) + 0.0078094 Chloride + 0.0078094 Coenzyme A + 0.0078094 Co2+ + 0.12988 CTP + 0.0078094 Cu2+ + 0.08898 L-cysteine + 0.011747 dATP + 0.011747 dCTP + 0.011747 dGTP + DNA replication + 0.011747 dTTP + 0.0078094 Flavin adenine dinucleotide oxidized + 0.0078094 Fe2+ + 0.0078094 Fe3+ + 0.25601 L-glutamine + 0.25601 L-glutamate + 0.5958 Glycine + 0.001806 glycerol teichoic acid (n=45), linked, unsubstituted + 0.001806 glycerol teichoic acid (n=45), linked, D-ala substituted + 0.001806 glycerol teichoic acid (n=45), linked, glucose substituted + 0.2091 GTP + 34.7965 Water + 0.092623 L-histidine + 0.28255 L-isoleucine + 0.0078094 potassium + 0.43866 L-leucine + 0.33355 L-lysine + 0.14934 L-methionine + 0.0078094 magnesium + 0.0078094 Mn2+ + 0.0078094 Nicotinamide adenine dinucleotide + 0.0078094 Nicotinamide adenine dinucleotide phosphate + 0.18056 L-phenylalanine + 0.21543 L-proline + Protein biosynthesis + 0.0078094 Pyridoxal 5-phosphate + 0.0078094 Riboflavin + RNA transcription + 0.2097 L-serine + 0.0078094 sulfate + 0.001885 minor teichoic acid (acetylgalactosamine glucose phosphate, n=30) + 0.24665 L-threonine + 0.055157 L-tryptophan + 0.13425 L-tyrosine + 0.092476 Undecaprenyl diphosphate + 0.001806 UDP-D-glucuronate + 0.14027 UTP + 0.4116 L-valine + 0.0078094 Zinc => 0.092476 Peptidoglycan polymer (n-1 subunits) + 40 ADP + 0.0078094 apoprotein + Produced biomass + 40 proton + 39.9922 hydrogenphosphate + 0.6024 Diphosphate